Fatty acid beta-oxidation in Albidovulum denitrificans

Class: Lipid metabolism. Proteins placed by automatic annotation (unreviewed entries).

Member: 3-hydroxyacyl-CoA dehydrogenase (EC 1.1.1.35). Genes: LX70_03787 (A0A2S8RYY9), LX70_00398 (A0A2S8SCR1), LX70_01146 (A0A2S8SEZ7)
  a (3S)-3-hydroxyacyl-CoA + NAD(+) = a 3-oxoacyl-CoA + NADH + H(+) [RHEA:22432]
Other members. Genes: LX70_00906 (A0A2S8SE65)
